A KEGG organism pathway
Organism: Aminirod propionatiphilus (Prokaryotes > Bacteria > Synergistota > Aminirod)
Genes are placed on KEGG's reference pathway by orthology. The organism may not use every step.

[Reactions]
  Acetyl phosphate <=> Acetate. ATP + Acetate <=> ADP + Acetyl phosphate (R00315, EC 2.7.2.1). Catalysed by acetate kinase: KIH16_06070.
  Taurine => 5-L-Glutamyl-taurine. (5-L-Glutamyl)-peptide + Taurine <=> Peptide + 5-L-Glutamyl-taurine (R01687, EC 2.3.2.2). Catalysed by gamma-glutamyltranspeptidase / glutathione hydrolase: ggt (KIH16_01765), KIH16_13055.
  L-Alanine <=> Pyruvate. L-Alanine + NAD+ + H2O <=> Pyruvate + Ammonia + NADH + H+ (R00396, EC 1.4.1.1). Catalysed by alanine dehydrogenase: ald (KIH16_05090).

The pathway described above: Taurine and hypotaurine metabolism - Aminirod propionatiphilus
KEGG pathway aprp00430
Class: Metabolism > Metabolism of other amino acids
